Phosphatidylglycerol biosynthesis in Geotalea daltonii FRC-32

Class: Phospholipid metabolism. Proteins placed by automatic annotation (unreviewed entries).

Other members. Genes: pgpA (Geob_1112, B9M362)
